XMP biosynthesis via de novo pathway in Paenibacillus borealis

Class: Purine metabolism. Proteins placed by automatic annotation (unreviewed entries).

Sub-pathway: XMP from IMP
Step 1 of 1: IMP dehydrogenase (EC 1.1.1.205). Genes: guaB (PBOR_00405, A0A089MG73)
  IMP + NAD(+) + H2O = XMP + NADH + H(+) [RHEA:11708]
